EMBL GEMs Cohnella thermotolerans DSM 17683: Threonine and Lysine Metabolism
Organism: Cohnella thermotolerans DSM 17683
14 reactions and 16 genes.
The model file names no subsystems; reactions are grouped by the subsystem or pathway that their identifiers have in BiGG, VMH, KEGG or MetaCyc, so a group may be only a fragment of its pathway.

1. Aspartate kinase, EC 2.7.2.4
   L-Aspartate + ATP <=> 4-Phospho-L-aspartate + ADP  (cytosol)
   Genes: WP_027093593.1 or WP_027093778.1

2. Aspartate-semialdehyde dehydrogenase, EC 1.2.1.11
   L-Aspartate 4-semialdehyde + NADP+ + Phosphate <=> 4-Phospho-L-aspartate + H+ + NADPH  (cytosol)
   Genes: WP_027093594.1

3. L-allo-threonine dehydrogenase, EC 1.1.1.381
   L-Allo-threonine + NADP+ <=> L-2-Amino-3-oxobutanoate + H+ + NADPH  (cytosol)
   Genes: WP_027091908.1

4. Homoserine dehydrogenase (NADPH), EC 1.1.1.3
   L-Homoserine + NADP+ <=> L-Aspartate 4-semialdehyde + H+ + NADPH  (cytosol)
   Genes: WP_027092692.1

5. Dihydrodipicolinate synthase
   L-Aspartate 4-semialdehyde + Pyruvate => 2,3-Dihydrodipicolinate + H+ + 2 H2O  (cytosol)
   Genes: WP_027093592.1 or WP_027093908.1

6. Dihydrodipicolinate reductase (NADPH), EC 1.3.1.26
   2,3-Dihydrodipicolinate + H+ + NADPH => NADP+ + 2,3,4,5-Tetrahydrodipicolinate  (cytosol)
   Genes: WP_027093620.1

7. Tetrahydrodipicolinate succinylase, EC 2.3.1.117
   H2O + Succinyl-CoA + 2,3,4,5-Tetrahydrodipicolinate => CoA + N-Succinyl-2-L-amino-6-oxoheptanedioate  (cytosol)

8. Succinyldiaminopimelate transaminase, EC 2.6.1.17
   2-Oxoglutarate + N-Succinyl-LL-2,6-diaminoheptanedioate <=> L-Glutamate + N-Succinyl-2-L-amino-6-oxoheptanedioate  (cytosol)
   Genes: WP_027091627.1 or WP_051318437.1

9. Homoserine kinase, EC 2.7.1.39
   ATP + L-Homoserine => ADP + H+ + O-Phospho-L-homoserine  (cytosol)
   Genes: WP_027093093.1 or WP_084423263.1

10. Threonine synthase, EC 4.2.3.1
   H2O + O-Phospho-L-homoserine => Phosphate + L-Threonine  (cytosol)
   Genes: WP_027094427.1

11. Succinyl-diaminopimelate desuccinylase, EC 3.5.1.18
   H2O + N-Succinyl-LL-2,6-diaminoheptanedioate => LL-2,6-Diaminoheptanedioate + Succinate  (cytosol)

12. Diaminopimelate epimerase, EC 5.1.1.7
   LL-2,6-Diaminoheptanedioate <=> Meso-2,6-Diaminoheptanedioate  (cytosol)
   Genes: WP_027090958.1

13. Diaminopimelate decarboxylase, EC 4.1.1.20
   Meso-2,6-Diaminoheptanedioate + H+ => CO2 + L-Lysine  (cytosol)
   Genes: WP_027093705.1

14. Lysine decarboxylase, EC 4.1.1.18
   H+ + L-Lysine => 1,5-Diaminopentane + CO2  (cytosol)
   Genes: WP_027093358.1